Transcription-Coupled Nucleotide Excision Repair (TC-NER)

Organism: Saccharomyces cerevisiae
Source: Reactome R-SCE-6781827; GO: transcription-coupled nucleotide-excision repair (GO:0006283)

Inferred computationally, by protein orthology, from the curated human pathway; names of forms and residue numbers follow that pathway's proteins.

Evidence (PubMed): 24954209, 11823795, 19023283, 3466163, 23906714

Parent pathway: Nucleotide Excision Repair
Sub-pathways:
- Formation of TC-NER Pre-Incision Complex (followed by: Dual incision in TC-NER)
- Dual incision in TC-NER (followed by: Gap-filling DNA repair synthesis and ligation in TC-NER)
- Gap-filling DNA repair synthesis and ligation in TC-NER

Genes (sub-pathways included) (47): BYE1, CCL1, CPR6, DLS1, DPB2, DPB3, DPB4, DST1, HRT1, ISY1, KIN28, POL2, POL30, PRP19, RAD1, RAD14, RAD2, RAD26, RAD28, RAD3, RFA2, RFC1, RFC2, RFC3, RFC4, RFC5, RPB10, RPB11, RPB2, RPB3, RPB4, RPB5, RPB7, RPB8, RPB9, RPC10, RPO21, RPO26, SSL1, SSL2, SYF1, TFB1, TFB2, TFB3, TFB4, TFB5, UBP15